Styrene degradation - Phytohabitans flavus
KEGG pathway pfla00643
Organism: Phytohabitans flavus (Prokaryotes > Bacteria > Actinomycetota > Phytohabitans)
Genes are placed on KEGG's reference pathway by orthology. The organism may not use every step.
Class: Metabolism > Xenobiotics biodegradation and metabolism

Reactions
Homogentisate => 4-Maleylacetoacetate. Homogentisate + Oxygen <=> 4-Maleylacetoacetate (R02519, EC 1.13.11.5). Catalysed by homogentisate 1,2-dioxygenase: hmgA (Pflav_067110).
4-Fumarylacetoacetate => Fumarate + Acetoacetate. Acetoacetate + Fumarate <=> 4-Fumarylacetoacetate + H2O (R01364, EC 3.7.1.2). Catalysed by fumarylacetoacetase: Pflav_050810.
Acrylic acid => Propenoyl-CoA. Acetyl-CoA + Acrylic acid <=> Acetate + Propenoyl-CoA (R05509, EC 2.8.3.12). Catalysed by glutaconate CoA-transferase, subunit B: Pflav_086850, Pflav_086860.
Lactoyl-CoA => (S)-Lactate. Lactoyl-CoA + Acetate <=> (S)-Lactate + Acetyl-CoA (R05508, EC 2.8.3.1). Catalysed by propionate CoA-transferase: Pflav_017120.
Acrylamide => Acrylic acid. Acrylic acid + Ammonia <=> Acrylamide + H2O (R05551, EC 3.5.1.4). Catalysed by amidase: Pflav_051940, Pflav_062410, Pflav_016320, Pflav_023940, Pflav_045050, Pflav_045060, Pflav_046320, Pflav_046330, Pflav_083870.
2-Phenylacetamide => Phenylacetic acid. 2-Phenylacetamide + H2O <=> Phenylacetic acid + Ammonia (R02540, EC 3.5.1.4). Catalysed by amidase: Pflav_051940, Pflav_062410, Pflav_016320, Pflav_023940, Pflav_045050, Pflav_045060, Pflav_046320, Pflav_046330, Pflav_083870.

Other genes on the map
Pflav_030890: CoA transferase subunit
gctA (Pflav_086870): 3-oxoadipate--succinyl-CoA transferase subunit
gctB_1 (Pflav_030840): 3-oxoadipate--succinyl-CoA transferase subunit
gctB_2 (Pflav_043110): 3-oxoadipate--succinyl-CoA transferase subunit
